EMBL GEMs Rhodobacter sphaeroides 2 4 1 2 4 1 ATCC BAA 808, a genome-scale metabolic model of Rhodobacter sphaeroides 2 4 1 2 4 1 ATCC BAA 808: subsystems with one or two reactions
The model file names no subsystems; reactions are grouped by the subsystem or pathway that their identifiers have in BiGG, VMH, KEGG or MetaCyc, so a group may be only a fragment of its pathway.

- Coenzyme A + 3-Oxoadipyl-CoA => Acetyl-CoA + Succinyl-CoA in the cytosol. 3-oxoadipyl-CoA thiolase (EC 2.3.1.174), encoded by YP_353824.2 or YP_355038.1.
Subsystem: Benzoate degradation

- (S)-2-Acetolactate + H+ => CO2 + R Acetoin in the cytosol. Acetolactate decarboxylase (EC 4.1.1.5), no gene assigned.
Subsystem: Carbohydrate Metabolism

- ATP + Coenzyme A + Propionate (n-C3:0) => AMP + Propanoyl-CoA + Diphosphate in the cytosol. Acetyl-CoA synthase (propionate) (EC 6.2.1.17), encoded by YP_351637.2.
- ATP + Bicarbonate + Propanoyl-CoA => ADP + H+ + (S)-Methylmalonyl-CoA + Phosphate in the cytosol. Propionyl-CoA carboxylase (EC 6.4.1.3), encoded by YP_352242.1.
Subsystem: Propanoate metabolism

- DAMP + DATP <=> 2 DADP in the cytosol. Adenylate kinase (d form), encoded by YP_351784.1.
- ATP + H+ + Sulfate => Adenosine 5'-phosphosulfate + Diphosphate in the cytosol. Sulfate adenylyltransferase (EC 2.7.7.4), encoded by YP_351619.2.
Subsystem: Nucleotides

- 5-amino-1-(5-phospho-D-ribosyl)imidazole + ATP + CO2 + H2O => 5-amino-1-(5-phospho-D-ribosyl)imidazole-4-carboxylate + ADP + 2 H+ + Phosphate in the cytosol. Phosphoribosylaminoimidazole carboxylase  ATP dependent, encoded by YP_351613.1 and YP_351614.1.
Subsystem: Purine metabolism (De novo)

- 5-amino-1-(5-phospho-D-ribosyl)imidazole + CO2 <=> 5-amino-1-(5-phospho-D-ribosyl)imidazole-4-carboxylate + H+ in the cytosol. Phosphoribosylaminoimidazole carboxylase (EC 4.1.1.21), encoded by YP_351613.1 and YP_351614.1.
Subsystem: IMP Biosynthesis

- 2-Oxoglutarate + D-Alanine <=> D-Glutamate + Pyruvate in the cytosol. D-alanine transaminase (EC 2.6.1.21), encoded by YP_351816.1.
Subsystem: Stickland Reaction

- H+ + Nicotinamide adenine dinucleotide - reduced + Propanal <=> Nicotinamide adenine dinucleotide + 1-Propanol in the cytosol. Alcohol dehydrogenase Propanal (EC 1.1.1.202), encoded by YP_352717.1.
- Coenzyme A + Nicotinamide adenine dinucleotide + Propanal <=> H+ + Nicotinamide adenine dinucleotide - reduced + Propanoyl-CoA in the cytosol. Methylmalonate-semialdehyde dehydrogenase (propanol) (EC 1.2.1.87), encoded by YP_353025.1.
Subsystem: 1 2 Propanediol Catabolism

- Formaldehyde + H2O + Nicotinamide adenine dinucleotide => Formate + 2 H+ + Nicotinamide adenine dinucleotide - reduced in the cytosol. Aldehyde dehydrogenase  formaldehyde  NAD (EC 1.2.1.46), encoded by YP_355248.1.
Subsystem: Redox Metabolism

- Allantoin [extracellular space] + H+ [extracellular space] <=> Allantoin [cytosol] + H+ [cytosol]. Allantoin transport in via proton symport, encoded by YP_354690.1.
- Guanosine + H2O => Guanine + D-Ribose in the cytosol. Gnnuc (EC 3.2.2.8), encoded by YP_352975.1.
Subsystem: Purine metabolism

- 2-Demethylmenaquinone 8 + S-Adenosyl-L-methionine + H+ => S-Adenosyl-L-homocysteine + Menaquinol 8 in the cytosol. S-adenosylmethione:2-demthylmenaquinone methyltransferase (menaquinone 8), encoded by YP_353940.1.
Subsystem: Ubiquinone Biosynthesis

- Adenosine 5'-phosphosulfate + Reduced thioredoxin => AMP + 2 H+ + Sulfite + Oxidized thioredoxin in the cytosol. Adenosine 5'-phosphosulfate reductase; (EC 1.8.4.10), encoded by YP_351993.2.
Subsystem: Sulfur metabolism

- Betaine aldehyde + H2O + Nicotinamide adenine dinucleotide phosphate => Glycine betaine + 2 H+ + Nicotinamide adenine dinucleotide phosphate - reduced in the cytosol. Betaine-aldehyde dehydrogenase (EC 1.2.1.8), encoded by YP_352236.1.
- H2O + Choline sulfate => Choline + H+ + Sulfate in the cytosol. CHOLINE-SULFATASE-RXN (EC 3.1.6.6), encoded by YP_353669.1.
Subsystem: Alternate Carbon and Nitrogen source, Amines and Polyamines Metabolism

- O2 + Catechol => 2-Hydroxymuconate semialdehyde in the cytosol. Catechol 2 3 dioxygenase (EC 1.13.11.2), encoded by YP_354537.1.
- H2O + 2-Hydroxymuconate semialdehyde => Formate + 2 H+ + 2-Oxopent-4-enoate in the cytosol. 2 hydroxymuconic semi aldehyde (EC 3.7.1.9), encoded by YP_354338.1.
Subsystem: Aromatic Compounds Degradation, Toluene Pathway

- H2O + CDP-Diacylglycerol Hp specific => CMP + 2 H+ + Phosphatidic acid Hp specific in the cytosol. CDAPPA HP (EC 3.6.1.26), no gene assigned.
- CTP + H+ + Phosphatidic acid Hp specific <=> Diphosphate + CDP-Diacylglycerol Hp specific in the cytosol. DASYN HP (EC 2.7.7.41), encoded by YP_352763.1.
Subsystem: Glycerolipid Synthesis

- Phosphate + Cellobiose <=> D-Glucose 1-phosphate + D-Glucose in the cytosol. Cellobiose phosphorylase (EC 2.4.1.20), encoded by YP_355123.1.
Subsystem: Cellulose Metabolism

- Choline + Nicotinamide adenine dinucleotide => Betaine aldehyde + H+ + Nicotinamide adenine dinucleotide - reduced in the cytosol. Choline dehydrogenase (EC 1.1.1.1), encoded by YP_352237.1 or YP_352717.1 or YP_354917.2.
- L-Alanine + Reduced glutathione => Cys-Gly + 5 L Glutamyl L alanine in the cytosol. G glutamyltransferase (EC 2.3.2.2), encoded by YP_351541.1 and YP_354781.1.
Subsystem: Other Amino Acid Metabolism

- Choline + Flavin adenine dinucleotide oxidized => Betaine aldehyde + Flavin adenine dinucleotide reduced in the cytosol. Choline dehydrogenase  FAD dependent (EC 1.1.99.1), encoded by YP_352372.1.
Subsystem: Other function

- 4 H+ [cytosol] + 0.5 O2 [cytosol] + Menaquinol 7 [cytosol] => H2O [cytosol] + 4 H+ [extracellular space] + Menaquinone 7 [cytosol]. Menauinol oxidase  72 protons, no gene assigned.
- H+ + Nicotinamide adenine dinucleotide - reduced + Menaquinone 7 => Nicotinamide adenine dinucleotide + Menaquinol 7 in the cytosol. NADH dehydrogenase  Menaquinone 7  no proton, encoded by YP_355218.1.
Subsystem: Membrane bioenergetics

- GTP + 3 H2O => Formate + 2 H+ + Diphosphate + 2 5 Diamino 6 hydroxy 4 5 phosphoribosylamino pyrimidine in the cytosol. GTP cyclohydrolase II, encoded by YP_353836.1 or YP_353928.1.
- H+ + H2O + 2 5 Diamino 6 hydroxy 4 5 phosphoribosylamino pyrimidine => 5-Amino-6-(5'-phosphoribosylamino)uracil + Ammonium in the cytosol. Diaminohydroxyphosphoribosylaminopyrimidine deaminase, encoded by YP_353468.1.
Subsystem: Riboflavin metabolism

- 3 H+ + Malonyl-CoA + 2 Nicotinamide adenine dinucleotide phosphate - reduced + Octadecanoate (n-C18:0) => CO2 + Coenzyme A + H2O + 2 Nicotinamide adenine dinucleotide phosphate + Arachidic acid in the cytosol. FAS200, no gene assigned.
- H2O + Phosphatidylethanolamine (dihexadecanoyl, n-C16:0) => 2-Acyl-sn-glycero-3-phosphoethanolamine (n-C16:0) + H+ + Hexadecanoate (n-C16:0) in the cytosol. PLIPA1E160 (EC 3.1.1.32), no gene assigned.
Subsystem: Fatty Acid Metabolism

- 3 H+ + Malonyl-[acyl-carrier protein] + 2 Nicotinamide adenine dinucleotide phosphate - reduced + Octadecanoyl-ACP (n-C18:0ACP) => Acyl carrier protein + CO2 + H2O + 2 Nicotinamide adenine dinucleotide phosphate + Eicosanoyl-ACP (n-C20:0) in the cytosol. Fatty acid biosynthesis (n-C20:0), no gene assigned.
Subsystem: Fatty acid synthesis

- Formate + Nicotinamide adenine dinucleotide => CO2 + Nicotinamide adenine dinucleotide - reduced in the cytosol. Formate dehydrogenase (EC 1.2.1.2), encoded by (YP_351870.1 and YP_354166.1) or (YP_354163.1 and YP_354164.1 and YP_354165.1 and YP_354167.1).
Subsystem: Methane metabolism

- H+ + Nicotinamide adenine dinucleotide phosphate + 2 Reduced ferredoxin <=> Nicotinamide adenine dinucleotide phosphate - reduced + 2 Oxidized ferredoxin in the cytosol. Ferredoxin---NADP+ reductase (EC 1.18.1.2), no gene assigned.
Subsystem: Photosynthesis

- D-Galactarate [extracellular space] + H+ [extracellular space] <=> D-Galactarate [cytosol] + H+ [cytosol]. D-galactarte transport via proton symport, reversible, no gene assigned.
Subsystem: Putative Transporters

- 5,6,7,8-Tetrahydrofolate + S Aminomethyldihydrolipoylprotein => 5,10-Methylenetetrahydrofolate + Ammonium + Dihydrolipolprotein in the cytosol. Glycine cleavage complex (EC 2.1.2.10), encoded by YP_355068.1.
Subsystem: One carbon pool by folate

- H2O + Tryptophanyl-beta-D-glucuronide => D-Glucuronate + H+ + L-Tryptophan in the cytosol. Beta-glucuronidase (tryptophanyl), no gene assigned.
- L-Tryptophan + UDP-D-glucuronate <=> UDP + Tryptophanyl-beta-D-glucuronide in the cytosol. Glucuronosyltransferase (tryptophanyl), no gene assigned.
Subsystem: Galactose metabolism

- Glycolate + O2 => Glyoxylate + Hydrogen peroxide in the cytosol. Glycolate oxidase (EC 1.1.3.15), encoded by YP_354102.1 and YP_354103.1 and YP_354104.1.
- Glyoxylate + H2O + Nicotinamide adenine dinucleotide => 2 H+ + Nicotinamide adenine dinucleotide - reduced + Oxalate in the cytosol. Glyoxylate oxidase, encoded by YP_355248.1.
Subsystem: Glyoxylate and dicarboxylate metabolism

- Glyoxylate + H+ + Nicotinamide adenine dinucleotide - reduced => Glycolate + Nicotinamide adenine dinucleotide in the cytosol. Glycolate dehydrogenase (NAD) (EC 1.1.1.79), encoded by YP_354688.1 or YP_354870.1 or YP_354947.1.
- Glyoxylate + H+ + Nicotinamide adenine dinucleotide phosphate - reduced => Glycolate + Nicotinamide adenine dinucleotide phosphate in the cytosol. Glycolate dehydrogenase (NADP) (EC 1.1.1.79), encoded by YP_354870.1 or YP_354947.1.
Subsystem: Glyoxylate Metabolism

- (R)-S-Lactoylglutathione <=> Reduced glutathione + Methylglyoxal in the cytosol. Glyoxalase I; Ni-dependent (EC 4.4.1.5), encoded by YP_353467.1.
Subsystem: Calvin cycle/Pentose phosphate pathway

- 2 Reduced glutathione + Hydrogen peroxide => Oxidized glutathione + 2 H2O in the cytosol. Glutathione peridoxase (EC 1.11.1.9), encoded by YP_352452.1.
- ATP + 2 H2O + 5-Oxoproline => ADP + L-Glutamate + H+ + Phosphate in the cytosol. 5-Oxoproline amidohydrolase (ATP-hydrolysing) (ir) (EC 3.5.2.9), encoded by YP_353714.1 or YP_353715.1.
Subsystem: Glutathione metabolism

- Hydroxymethylglutaryl CoA => Acetoacetate + Acetyl-CoA in the cytosol. Hydroxymethylglutaryl-CoA lyase (EC 4.1.3.4), encoded by YP_352572.1.
Subsystem: Terpenoid backbone biosynthesis

- Potassium [cytosol] + H+ [extracellular space] => H+ [cytosol] + Potassium [extracellular space]. Potassium transport out via proton antiport, encoded by YP_354076.1 or YP_354077.1 or YP_354078.1 or YP_354080.1 or YP_354081.1.
Subsystem: Channel-type facilitator

- 14 H2O + Laminarin (n=30 repeat units, beta -1,3 glc) => 15 Laminaribiose in the extracellular space. Laminarinase (extracellular), encoded by YP_352609.1.
Subsystem: Laminarine Metabolism

- H2O + Maltose => 2 D-Glucose in the cytosol. Alpha glucosidase (EC 3.2.1.20), encoded by YP_354452.1.
Subsystem: Starch and sucrose metabolism

- D-Glucose 6-phosphate => 1D-myo-Inositol 1-phosphate in the cytosol. Myo Inositol 1 phosphate synthase (EC 5.5.1.4), no gene assigned.
Subsystem: Inositol phosphate metabolism

- Coenzyme A + Malonate semialdehyde + Nicotinamide adenine dinucleotide => Acetyl-CoA + CO2 + Nicotinamide adenine dinucleotide - reduced in the cytosol. Methylmalonate-semialdehyde dehydrogenase (malonic semialdehyde) (EC 1.2.1.27), encoded by YP_353025.1.
Subsystem: Inositol Metabolism

- H+ + Ammonia <=> Ammonium in the cytosol. Ammomnium proton dissociation, spontaneous (no gene).
Subsystem: Other

- ATP + H2O => ADP + H+ + Phosphate in the cytosol. Nucleoside-triphosphatase (ATP) (EC 3.6.4.9), encoded by YP_353740.1 or YP_354258.1.
- ATP + H2O => ADP + H+ + Phosphate in the cytosol. ATP maintenance requirement (EC 3.6.1.15, 3.6.1.3, 3.6.1.5), spontaneous (no gene).
Subsystem: Biomass and maintenance functions

- ATP [cytosol] + H2O [cytosol] + Ornithine [extracellular space] => ADP [cytosol] + H+ [cytosol] + Ornithine [cytosol] + Phosphate [cytosol]. Ornithine transport via ABC system (EC 3.6.3.21), encoded by YP_353447.1 and YP_353448.1 and YP_353449.1 and YP_353450.1.
Subsystem: ORN transport

- H+ + Pyruvate + Lipoamide => CO2 + S-Acetyldihydrolipoamide in the cytosol. Pyruvate dehydrogenase (lipoamide) (EC 1.2.4.1), encoded by YP_345232.1 or YP_353030.1.
- Coenzyme A + S-Acetyldihydrolipoamide <=> Acetyl-CoA + Dihydrolipoamide in the cytosol. Pyruvate dehydrogenase (dihydrolipoamide) reversible (EC 2.3.1.12), no gene assigned.
Subsystem: Gluconeogenesis

- ATP + Diphosphate => ADP + Inorganic triphosphate in the cytosol. Polyphosphate kinase, encoded by YP_353082.1 or YP_353859.1.
- ATP + Phosphate => ADP + Diphosphate in the cytosol. Polyphosphate kinase, encoded by YP_353082.1.
Subsystem: Respiration

- O2 + Pyridoxine => Hydrogen peroxide + Pyridoxal in the cytosol. Pyridoxine oxidase (EC 1.4.3.5), encoded by YP_352402.1.
Subsystem: Vitamin B6 metabolism

- H+ [extracellular space] + D-Sorbitol [extracellular space] => H+ [cytosol] + D-Sorbitol [cytosol]. D sorbitol transport in via proton symport, no gene assigned.
Subsystem: Secondary transporters

- Pyruvate + L-Serine <=> L-Alanine + Hydroxypyruvate in the cytosol. Serine-pyruvate aminotransferase (EC 2.6.1.51), encoded by YP_353318.1.
Subsystem: Alanine, aspartate and glutamate metabolism

- H+ + Nicotinamide adenine dinucleotide phosphate - reduced + Succinyl-CoA <=> Coenzyme A + Nicotinamide adenine dinucleotide phosphate + Succinic semialdehyde in the cytosol. Succinyl-coA reductase (NADPH) (EC 1.2.1.76), encoded by YP_354096.2.
Subsystem: Oxidoreduction of electron transfer metabolites

- ATP [cytosol] + H2O [cytosol] + Succinate [extracellular space] => ADP [cytosol] + H+ [cytosol] + Phosphate [cytosol] + Succinate [cytosol]. Succinate transport via ABC system, encoded by YP_353559.1.
Subsystem: SUCC transport

- ATP [cytosol] + H2O [cytosol] + Sucrose [extracellular space] => ADP [cytosol] + H+ [cytosol] + Phosphate [cytosol] + Sucrose [cytosol]. Sucrose transport in via ABC transport, no gene assigned.
Subsystem: SUC transport

- Hydrogen peroxide + Reduced thioredoxin => 2 H2O + Oxidized thioredoxin in the cytosol. Hydrogen peroxide reductase (thioredoxin) (EC 1.11.1.16), encoded by (YP_351531.1 and YP_353035.1) or (YP_351571.1 and YP_353035.1).
Subsystem: Cofactor and Prosthetic Group Metabolism

- H2O + Thiamin => 4-Amino-5-hydroxymethyl-2-methylpyrimidine + 4-Methyl-5-(2-hydroxyethyl)-thiazole + H+ in the cytosol. Thiaminase (EC 3.5.99.2), no gene assigned.
Subsystem: Thiamine metabolism

- 2-Oxoglutarate + L-Tryptophan <=> L-Glutamate + Indolepyruvate in the cytosol. Tryptophan transaminase (EC 2.6.1.27), encoded by YP_001033851.1 or YP_345188.1 or YP_352398.1 or YP_353969.1 or YP_354942.1.
Subsystem: Tryptophan metabolism

- 2 H+ + H2O + Urea => CO2 + 2 Ammonium in the cytosol. Urease (EC 3.5.1.5), encoded by YP_353381.1 and YP_353384.1 and YP_353385.1.
Subsystem: UREA CYCLE

- ATP [cytosol] + H2O [cytosol] + Urea [periplasm] => ADP [cytosol] + H+ [cytosol] + Phosphate [cytosol] + Urea [cytosol]. Urea transport via ABC system (periplasm), encoded by YP_352988.1 and YP_353372.1 and YP_353373.1 and YP_353374.1 and YP_353376.1.
Subsystem: Transport, ABC system